Path2Models BMID000000140797: Tryptophan metabolism
Organism: Brucella canis (strain ATCC 23365 / NCTC 10854)
14 reactions and 29 genes.
The model assigns no subsystems; reactions are grouped by the KEGG pathway of their KEGG reaction, so a group may be only a fragment of its pathway. Arrows are two-way because the pipeline did not curate directions.

- H2O + crotonoyl-CoA(4-) <=> (S)-3-hydroxybutanoyl-CoA(4-) in the intracellular. (S)-3-Hydroxybutanoyl-CoA hydro-lyase (EC 4.2.1.-, 4.2.1.116, 4.2.1.17, 4.2.1.55), encoded by BCAN_RS10095 [BCAN_A2226] or BCAN_RS13775 [BCAN_B0807] or MetaCyc_GJ7I_2427_MONOMER or MetaCyc_GJ7I_3303_MONOMER or MetaCyc_GJ7I_16_MONOMER or MetaCyc_GJ7I_413_MONOMER or MetaCyc_GJ7I_2073_MONOMER or MetaCyc_GJ7I_2206_MONOMER.
- H(+) + NADH(2-) + acetoacetyl-CoA(4-) <=> (S)-3-hydroxybutanoyl-CoA(4-) + NAD(+) in the intracellular. (S)-3-Hydroxybutanoyl-CoA:NAD+ oxidoreductase (EC 1.1.1.157, 1.1.1.211, 1.1.1.35), encoded by BCAN_RS13775 [BCAN_B0807] or BCAN_RS09085 [BCAN_A2014] or BCAN_RS11145 [BCAN_B0224] or BCAN_RS15155 [BCAN_B1109].
- CoA + 2-oxoadipate(2-) + NAD(+) <=> NADH(2-) + CO(2) + glutaryl-CoA(5-) in the intracellular. 2-oxoadipate dehydrogenase complex (EC 1.2.1.52, 1.2.4.2, 1.8.1.4, 2.3.1.61), encoded by BCAN_RS08885 [BCAN_A1967].
- CO(2) + crotonoyl-CoA(4-) + a reduced electron-transfer flavoprotein <=> Electron-transferring flavoprotein + glutaryl-CoA(5-) in the intracellular. Glutaryl-CoA:(acceptor) 2,3-oxidoreductase (decarboxylating) (EC 1.3.8.6, 1.3.99.7), encoded by BCAN_RS05060 [BCAN_A1103].
- dioxygen + L-tryptophan zwitterion <=> CO(2) + H2O + indole-3-acetamide in the intracellular. L-tryptophan:oxygen 2-oxidoreductase (decarboxylating) (EC 1.13.12.3), no gene assigned.
- H2O + indole-3-acetamide <=> NH4(+) + indole-3-acetate in the intracellular. Indole-3-acetamide amidohydrolase (EC 3.5.1.4), encoded by BCAN_RS10580 [BCAN_B0102] or BCAN_RS15240 [BCAN_B1125] or MetaCyc_GJ7I_2308_MONOMER or MetaCyc_GJ7I_3220_MONOMER or MetaCyc_GJ7I_3317_MONOMER or MetaCyc_GJ7I_581_MONOMER.
- H2O + indole-3-acetaldehyde + NAD(+) <=> 2 H(+) + NADH(2-) + indole-3-acetate in the intracellular. Indole-3-acetaldehyde:NAD+ oxidoreductase (EC 1.2.1.3), encoded by adh [BCAN_A0206] or BCAN_RS00985 [BCAN_A0212] or BCAN_RS13225 [BCAN_B0673] or amaB [BCAN_B0927] or BCAN_RS14820 [BCAN_B1034].
- H(+) + indole-3-acetonitrile + 2 H2O <=> H(+) + NH4(+) + indole-3-acetate in the intracellular. 3-Indoleacetonitrile aminohydrolase (EC 3.5.5.1), encoded by MetaCyc_GJ7I_1900_MONOMER.
- 2 H(+) + NADH(2-) + (5-hydroxyindol-3-yl)acetate <=> (5-hydroxyindol-3-yl)acetaldehyde + H2O + NAD(+) in the intracellular. 5-Hydroxyindoleacetaldehyde:NAD+ oxidoreductase (EC 1.2.1.3), encoded by adh [BCAN_A0206] or BCAN_RS00985 [BCAN_A0212] or BCAN_RS13225 [BCAN_B0673] or amaB [BCAN_B0927] or BCAN_RS14820 [BCAN_B1034].
- H(+) + (5-hydroxyindol-3-yl)acetate + hydrogen peroxide <=> (5-hydroxyindol-3-yl)acetaldehyde + H2O + dioxygen in the intracellular. 5-hydroxyindoleacetaldehyde:oxygen oxidoreductase (EC 1.2.3.1), encoded by adh [BCAN_A0206] or BCAN_RS00985 [BCAN_A0212] or BCAN_RS13225 [BCAN_B0673] or amaB [BCAN_B0927] or BCAN_RS14820 [BCAN_B1034].
- 2 H(+) + 2 hydrogen peroxide + 2 superoxide + Cinnavalininate <=> 2 3-hydroxyanthranilate + 4 dioxygen in the intracellular. R02670 (EC 1.11.1.21, 1.11.1.6), encoded by katA [BCAN_B0358].
- indole-3-acetamide <=> indole-3-acetonitrile + H2O in the intracellular. Indole-3-acetamide hydro-lyase (EC 4.2.1.84), no gene assigned.
- CoA + acetoacetyl-CoA(4-) <=> 2 acetyl-CoA(4-) in the intracellular. Acetyl-CoA:acetyl-CoA C-acetyltransferase (EC 2.3.1.16, 2.3.1.9), encoded by BCAN_RS08185 [BCAN_A1810] or BCAN_RS12190 [BCAN_B0450] or BCAN_RS13780 [BCAN_B0808].
- H2O + quinolinate(2-) <=> cis,cis-2-amino-3-(3-oxoprop-1-enyl)but-2-enedioate in the intracellular. R04293, no gene assigned.